# Pyruvate metabolism - Vibrio fluvialis
KEGG pathway vfl00620
Organism: Vibrio fluvialis (Prokaryotes > Bacteria > other Gammaproteobacteria > Vibrio)
The steps and any description are KEGG's general ones. This genome's genes are matched to them by orthology.
Class: Metabolism > Carbohydrate metabolism

Pyruvate oxidation, pyruvate => acetyl-CoA (module M00307, complete in this genome)
1) Pyruvate + Thiamin diphosphate => 2-(alpha-Hydroxyethyl)thiamine diphosphate. Pyruvate + Thiamin diphosphate <=> 2-(alpha-Hydroxyethyl)thiamine diphosphate + CO2 (R00014, EC 1.2.4.1). Catalysed by pyruvate dehydrogenase E1 component: aceE (AL536_08205).
2) 2-(alpha-Hydroxyethyl)thiamine diphosphate + Enzyme N6-(lipoyl)lysine <=> [Dihydrolipoyllysine-residue acetyltransferase] S-acetyldihydrolipoyllysine + Thiamin diphosphate (R03270, EC 1.2.4.1). Catalysed by pyruvate dehydrogenase E1 component: aceE.
3) [Dihydrolipoyllysine-residue acetyltransferase] S-acetyldihydrolipoyllysine <=> Acetyl-CoA + Enzyme N6-(dihydrolipoyl)lysine. Acetyl-CoA + Enzyme N6-(dihydrolipoyl)lysine <=> CoA + [Dihydrolipoyllysine-residue acetyltransferase] S-acetyldihydrolipoyllysine (R02569, EC 2.3.1.12). Catalysed by pyruvate dehydrogenase E2 component (dihydrolipoyllysine-residue acetyltransferase): aceF (AL536_08210).
- Alternative to steps 1-3: Pyruvate => Acetyl-CoA. Pyruvate + CoA + NAD+ <=> Acetyl-CoA + CO2 + NADH + H+ (R00209, EC 1.2.1.104). Catalysed by pyruvate dehydrogenase E1 component: aceE; dihydrolipoyl dehydrogenase: lpdA (AL536_08215); pyruvate dehydrogenase E2 component (dihydrolipoyllysine-residue acetyltransferase): aceF. Alternatively: 2 Reduced ferredoxin + Acetyl-CoA + CO2 + 2 H+ <=> 2 Oxidized ferredoxin + Pyruvate + CoA (R01196, EC 1.2.7.11). Catalysed by 2-oxoglutarate/2-oxoacid ferredoxin oxidoreductase subunit alpha: AL536_11205; 2-oxoglutarate/2-oxoacid ferredoxin oxidoreductase subunit beta: AL536_11210.
4) Enzyme N6-(dihydrolipoyl)lysine <=> Enzyme N6-(lipoyl)lysine. Enzyme N6-(dihydrolipoyl)lysine + NAD+ <=> Enzyme N6-(lipoyl)lysine + NADH + H+ (R07618, EC 1.8.1.4). Catalysed by dihydrolipoyl dehydrogenase: lpdA.

Phosphate acetyltransferase-acetate kinase pathway, acetyl-CoA => acetate (module M00579, complete in this genome)
1) Acetyl-CoA <=> Acetyl phosphate. Acetyl-CoA + Orthophosphate <=> CoA + Acetyl phosphate (R00230, EC 2.3.1.8). Catalysed by phosphate acetyltransferase: AL536_11770.
2) Acetyl phosphate <=> Acetate. ATP + Acetate <=> ADP + Acetyl phosphate (R00315, EC 2.7.2.1). Catalysed by acetate kinase: AL536_11775, AL536_05400.

CAM (Crassulacean acid metabolism), dark (module M00168, complete in this genome)
1) Phosphoenolpyruvate + CO2 => Oxaloacetate. Orthophosphate + Oxaloacetate <=> H2O + Phosphoenolpyruvate + CO2 (R00345, EC 4.1.1.31). Catalysed by phosphoenolpyruvate carboxylase: AL536_21760.
2) Oxaloacetate <=> (S)-Malate. (S)-Malate + NAD+ <=> Oxaloacetate + NADH + H+ (R00342, EC 1.1.1.37). Catalysed by malate dehydrogenase: AL536_18645.

Further reactions
- (S)-Malate <=> Pyruvate + CO2. (S)-Malate + NADP+ <=> Pyruvate + CO2 + NADPH + H+ (R00216, EC 1.1.1.40). Catalysed by malate dehydrogenase (oxaloacetate-decarboxylating)(NADP+): AL536_21585.
- Pyruvate <=> Phosphoenolpyruvate. ATP + Pyruvate + H2O <=> AMP + Phosphoenolpyruvate + Orthophosphate (R00199, EC 2.7.9.2). Catalysed by pyruvate, water dikinase: AL536_00740.
- Phosphoenolpyruvate => Pyruvate. ATP + Pyruvate <=> ADP + Phosphoenolpyruvate (R00200, EC 2.7.1.40). Catalysed by pyruvate kinase: pyk (AL536_10555), pyk (AL536_02860), AL536_18340.
- Acetyl phosphate => Acetate. Acetyl phosphate + H2O <=> Acetate + Orthophosphate (R00317, EC 3.6.1.7). Catalysed by acylphosphatase: AL536_13985.
- Acetyl-CoA + Formate <=> Pyruvate. Acetyl-CoA + Formate <=> CoA + Pyruvate (R00212, EC 2.3.1.54). Catalysed by formate C-acetyltransferase: pflB (AL536_15255).
- Acetate <=> Acetyl adenylate. ATP + Acetate <=> Diphosphate + Acetyl adenylate (R00316, EC 6.2.1.1). Catalysed by acetyl-CoA synthetase: acs (AL536_19435).
- Acetyl adenylate <=> Acetyl-CoA. Acetyl adenylate + CoA <=> AMP + Acetyl-CoA (R00236, EC 6.2.1.1). Catalysed by acetyl-CoA synthetase: acs.
- Acetyl-CoA => Acetoacetyl-CoA. 2 Acetyl-CoA <=> CoA + Acetoacetyl-CoA (R00238, EC 2.3.1.9). Catalysed by acetyl-CoA C-acetyltransferase: AL536_02950, AL536_05220.
- Acetyl-CoA => (S)-Malate. (S)-Malate + CoA <=> Acetyl-CoA + H2O + Glyoxylate (R00472, EC 2.3.3.9). Catalysed by malate synthase: AL536_17215.
- (S)-Malate <=> Pyruvate. (S)-Malate + NAD+ <=> Pyruvate + CO2 + NADH + H+ (R00214, EC 1.1.1.38). Catalysed by malate dehydrogenase (oxaloacetate-decarboxylating): AL536_14635.
- Acetyl-CoA => Malonyl-CoA. ATP + Acetyl-CoA + HCO3- <=> ADP + Orthophosphate + Malonyl-CoA (R00742, EC 6.4.1.2). Catalysed by acetyl-CoA carboxylase, biotin carboxylase subunit: accC (AL536_19450); acetyl-CoA carboxylase carboxyl transferase subunit alpha: AL536_09210; acetyl-CoA carboxylase carboxyl transferase subunit beta: AL536_05695, AL536_16190; acetyl-CoA carboxylase biotin carboxyl carrier protein: AL536_19445.
- Acetyl-CoA <=> Acetate. Acetyl-CoA + Propanoate <=> Acetate + Propanoyl-CoA (R00928, EC 2.8.3.1). Catalysed by propionate CoA-transferase: AL536_00265, AL536_05185.
- Acetyl-CoA => alpha-Isopropylmalate. alpha-Isopropylmalate + CoA <=> Acetyl-CoA + 3-Methyl-2-oxobutanoic acid + H2O (R01213, EC 2.3.3.13). Catalysed by 2-isopropylmalate synthase: leuA (AL536_00935), AL536_07850.
- (R)-Lactate => Pyruvate. (R)-Lactate + Acceptor <=> Pyruvate + Reduced acceptor (R00297, EC 1.1.99.6). Catalysed by D-lactate dehydrogenase: AL536_00750.
- (R)-Lactate <=> Pyruvate. (R)-Lactate + NAD+ <=> Pyruvate + NADH + H+ (R00704, EC 1.1.1.28). Catalysed by D-lactate dehydrogenase: AL536_06270.
- Oxaloacetate <=> Phosphoenolpyruvate. ATP + Oxaloacetate <=> ADP + Phosphoenolpyruvate + CO2 (R00341, EC 4.1.1.49). Catalysed by phosphoenolpyruvate carboxykinase (ATP): pckA (AL536_21250).
- Phosphoenolpyruvate => Pyruvate. Nucleoside triphosphate + Pyruvate <=> NDP + Phosphoenolpyruvate (R02320, EC 2.7.1.40). Catalysed by pyruvate kinase: pyk, AL536_18340.
- Oxaloacetate => Pyruvate. Oxaloacetate + 2 Sodium cation <=> Pyruvate + CO2 + 2 Sodium cation (R12212, EC 7.2.4.2). Catalysed by oxaloacetate decarboxylase (Na+ extruding) subunit alpha: oadA (AL536_18050); oxaloacetate decarboxylase (Na+ extruding) subunit gamma: AL536_18055; carboxybiotin decarboxylase: AL536_18045.
- (S)-Malate <=> Fumarate. (S)-Malate <=> Fumarate + H2O (R01082, EC 4.2.1.2). Catalysed by fumarate hydratase, class I: AL536_12925; fumarate hydratase, class II: aspA (AL536_12390).
- Fumarate => Succinate. Quinone + Succinate <=> Hydroquinone + Fumarate (R02164, EC 1.3.5.1). Catalysed by succinate dehydrogenase flavoprotein subunit: frdA (AL536_21725); succinate dehydrogenase iron-sulfur subunit: AL536_21720; succinate dehydrogenase subunit C: AL536_21715; succinate dehydrogenase subunit D: AL536_21710.
- (S)-Lactate => Pyruvate. (S)-Lactate + 2 Ferricytochrome c <=> Pyruvate + 2 Ferrocytochrome c + 2 H+ (R00196, EC 1.1.2.3). Catalysed by L-lactate dehydrogenase (cytochrome): lldD (AL536_00755).
- (S)-Lactate <=> Pyruvate. (S)-Lactate + NAD+ <=> Pyruvate + NADH + H+ (R00703, EC 1.1.1.27). Catalysed by L-lactate dehydrogenase: AL536_13195.
- Acetaldehyde <=> Acetyl-CoA. Acetaldehyde + CoA + NAD+ <=> Acetyl-CoA + NADH + H+ (R00228, EC 1.2.1.10). Catalysed by acetaldehyde dehydrogenase / alcohol dehydrogenase: AL536_10420.
- Acetaldehyde <=> Acetate. Acetaldehyde + NADP+ + H2O <=> Acetate + NADPH + H+ (R00711, EC 1.2.1.-). Catalysed by aldehyde dehydrogenase: AL536_05760.
- Ethanol <=> Acetaldehyde. Ethanol + NAD+ <=> Acetaldehyde + NADH + H+ (R00754, EC 1.1.1.1). Catalysed by S-(hydroxymethyl)glutathione dehydrogenase / alcohol dehydrogenase: AL536_16730; acetaldehyde dehydrogenase / alcohol dehydrogenase: AL536_10420; alcohol dehydrogenase: AL536_05295.
- (R)-S-Lactoylglutathione => (R)-Lactate. (R)-S-Lactoylglutathione + H2O <=> Glutathione + (R)-Lactate (R01736, EC 3.1.2.6). Catalysed by hydroxyacylglutathione hydrolase: gloB (AL536_09245), AL536_12780.
- (R)-S-Lactoylglutathione <=> Methylglyoxal. (R)-S-Lactoylglutathione <=> Glutathione + Methylglyoxal (R02530, EC 4.4.1.5). Catalysed by lactoylglutathione lyase: gloA (AL536_16145).

Other genes on the map
- AL536_05895: D-glycerate dehydrogenase [K00090; EC 1.1.1.79, 1.1.1.81, 1.1.1.215]

Compounds on the reference map, across all species
Pyruvate; Acetyl-CoA; Acetate; Oxaloacetate; Succinate; Formate; Thiamin diphosphate; Phosphoenolpyruvate; Malonyl-CoA; Acetaldehyde; Fumarate; (S)-Malate; (S)-Lactate; Acetyl phosphate; (R)-Lactate; Acetoacetyl-CoA; (S)-Lactaldehyde; Ethanol; Methylglyoxal; (R)-Lactaldehyde; (R)-2-Hydroxybutane-1,2,4-tricarboxylate; (R)-2-Ethylmalate; alpha-Isopropylmalate; Acetylenedicarboxylate; (R)-S-Lactoylglutathione; 2-Hydroxyethylenedicarboxylate; 2-(alpha-Hydroxyethyl)thiamine diphosphate; Acetyl adenylate; 2-Propylmalate; Enzyme N6-(lipoyl)lysine; Enzyme N6-(dihydrolipoyl)lysine; [Dihydrolipoyllysine-residue acetyltransferase] S-acetyldihydrolipoyllysine

Modules complete in this genome
- Phosphate acetyltransferase-acetate kinase pathway, acetyl-CoA => acetate (M00579)
- CAM (Crassulacean acid metabolism), dark (M00168)
- Pyruvate oxidation, pyruvate => acetyl-CoA (M00307)

Related pathways
- Glycolysis / Gluconeogenesis; Citrate cycle (TCA cycle); Fatty acid biosynthesis; Alanine, aspartate and glutamate metabolism; Glycine, serine and threonine metabolism; Valine, leucine and isoleucine biosynthesis; Lysine biosynthesis; Glyoxylate and dicarboxylate metabolism; Propanoate metabolism; Butanoate metabolism; Nicotinate and nicotinamide metabolism
